Organism: Coffea canephora
Source: MapMan bin assignment (PLAZA 5.0)

Genes assigned to this bin (1):
- Cc06_g11170

MapMan bin: RNA biosynthesis > transcriptional regulation > transcription factor (HRT)
Identifier: 15.5.40
Parent bin: RNA biosynthesis > transcriptional regulation
